Pentose and glucuronate interconversions - Vagococcus teuberi
KEGG pathway vte00040
Organism: Vagococcus teuberi (Prokaryotes > Bacteria > Bacilli > Vagococcus)
Projected from a reference pathway through KEGG orthologs, so not all of it need apply to this organism.
Class: Metabolism > Carbohydrate metabolism

Reactions
* UDP-glucose <=> UDP-glucuronate. UDP-glucose + H2O + 2 NAD+ <=> UDP-glucuronate + 2 NADH + 2 H+ (R00286, EC 1.1.1.22). Catalysed by UDPglucose 6-dehydrogenase: BHY08_07780.
* D-Glucose 1-phosphate => UDP-glucose. UTP + D-Glucose 1-phosphate <=> Diphosphate + UDP-glucose (R00289, EC 2.7.7.9). Catalysed by UTP--glucose-1-phosphate uridylyltransferase: BHY08_06760.
* 5-Dehydro-4-deoxy-D-glucuronate <=> (4S)-4,6-Dihydroxy-2,5-dioxohexanoate (R04383, EC 5.3.1.17). Catalysed by 4-deoxy-L-threo-5-hexosulose-uronate ketol-isomerase: BHY08_00905.
* D-Ribulose 5-phosphate <=> D-Xylulose 5-phosphate (R01529, EC 5.1.3.1). Catalysed by ribulose-phosphate 3-epimerase: BHY08_00775.
